EMBL GEMs Schleiferia thermophila str Yellowstone: Alanine and Aspartate Metabolism
Organism: Schleiferia thermophila str Yellowstone
7 reactions and 9 genes.
The model file names no subsystems; reactions are grouped by the subsystem or pathway that their identifiers have in BiGG, VMH, KEGG or MetaCyc, so a group may be only a fragment of its pathway.

- L-Alanine <-> D-Alanine in the cytosol. Alanine racemase (EC 5.1.1.1), encoded by WP_051889430.1.
- 2-Oxoglutarate + L-Alanine <-> L-Glutamate + Pyruvate in the cytosol. L-alanine transaminase (EC 2.6.1.2), encoded by WP_037359338.1.
- 2-Oxoglutarate + L-Aspartate <-> L-Glutamate + Oxaloacetate in the cytosol. Aspartate transaminase (EC 2.6.1.1), encoded by WP_037357022.1 or WP_037359338.1 or WP_037360561.1.
- L-Asparagine + H2O -> L-Aspartate + Ammonium in the periplasm. L-asparaginase (EC 3.5.1.38), encoded by WP_084180137.1.
- L-Asparagine + H2O -> L-Aspartate + Ammonium in the cytosol. L-asparaginase (EC 3.5.1.38), encoded by WP_037357230.1 or WP_084180137.1.
- L-Aspartate + ATP + L-Glutamine + H2O -> AMP + L-Asparagine + L-Glutamate + H+ + Diphosphate in the cytosol. Asparagine synthase (glutamine-hydrolysing) (EC 6.3.5.4), encoded by WP_037357286.1 or WP_051889421.1.
- L-Aspartate + H2O + O2 -> Hydrogen peroxide + Ammonium + Oxaloacetate in the cytosol. L-aspartate oxidase (EC 1.4.3.2), encoded by WP_051889397.1.

Genes: WP_051889430.1, WP_037359338.1, WP_037357230.1, WP_084180137.1, WP_037357286.1, WP_051889421.1, WP_051889397.1, WP_037357022.1, WP_037360561.1